One subsystem of EMBL GEMs Sphingobium czechense LL01, a genome-scale metabolic model of Sphingobium czechense LL01: 6 reactions and 6 genes.
The model file names no subsystems; reactions are grouped by the subsystem or pathway that their identifiers have in BiGG, VMH, KEGG or MetaCyc, so a group may be only a fragment of its pathway.

1. 4 Hydroxyphenylpyruvateoxygen oxidoreductase, EC 1.13.11.27
   3-(4-Hydroxyphenyl)pyruvate + O2 => CO2 + Homogentisate  (cytosol)
   Genes: WP_066604758.1

2. Homogentisateoxygen 1 2 oxidoreductase  decyclizing, EC 1.13.11.5
   O2 + Homogentisate => H+ + 4 Maleylacetoacetate  (cytosol)
   Genes: WP_066599065.1

3. Maleylacetoacetate isomerase, EC 5.2.1.2
   4 Maleylacetoacetate => 4 Fumarylacetoacetate  (cytosol)
   Genes: WP_066604755.1

4. Fumarylacetoacetase, EC 3.7.1.2
   H2O + 4 Fumarylacetoacetate => Acetoacetate + Fumarate + H+  (cytosol)
   Genes: WP_066604753.1

5. 4 carboxy 2 hydroxymuconate 6 semialdehyde dehydrogenase, EC 1.2.1.60
   H2O + NAD+ + 2-Hydroxy-5-carboxymethylmuconate-Semialdehyde => 2 H+ + NADH + 5-Carboxymethyl-2-hydroxymuconate  (cytosol)

6. 2-hydroxyhepta-2,4-diene-1,7-dioate isomerase
   2-Hydroxyhepta-2-4-dienedioate <=> 2-Oxohept-3-ene-1,7-dioate  (cytosol)
   Genes: WP_066603956.1 or WP_066607049.1

Genes: WP_066604758.1, WP_066604753.1, WP_066599065.1, WP_066603956.1, WP_066607049.1, WP_066604755.1

Subsystem: Tyrosine metabolism